Folate polyglutamylation I

Organism: Helianthus annuus
Source: Plant Reactome R-HAN-1119617; GO: tetrahydrofolylpolyglutamate biosynthetic process (GO:0046901)

Inferred computationally, by protein orthology, from the curated rice pathway; names of forms and residue numbers follow that pathway's proteins.

Parent pathway: Cofactor biosyntheses

Steps, following the curated links (steps without a link are placed after those that make their inputs):

Step 1. Glycine hydroxymethyltransferase II
Inputs: 5,10-methylene-THF + Gly + H2O
Outputs: L-Ser + THF
Location: cytosol
Where:
  5,10-methylene-THF = (6R)-5,10-methylenetetrahydrofolic acid
  Gly = glycine zwitterion
  L-Ser = L-serine zwitterion
  THF = (6S)-5,6,7,8-tetrahydrofolate(2-)
Follows, from another pathway: dihydrofolate reductase (in Tetrahydrofolate biosynthesis I)

Step 2. Formate--tetrahydrofolate ligase
Inputs: THF + ATP + HCOOH
Outputs: ADP + Pi + 10-formyl-THF
Location: cytosol
Enzyme or catalyst: Homologues of formate--tetrahydrofolate ligase (LOC_OS09G27420.1), formate-tetrahydrofolate ligase activity (EC 6.3.4.3)
Where:
  HCOOH = formate
  10-formyl-THF = 10-formyltetrahydrofolate(2-)
  Homologues of formate--tetrahydrofolate ligase (LOC_OS09G27420.1) = any of LOC110868471, LOC110890891
Follows, from another pathway: Glycine hydroxymethyltransferase (in Glycine biosynthesis I)
Followed by: step 3

Step 3. an N10-formyl-tetrahydrofolate+L-glutamate+ATP->an N10-formyl-tetrahydrofolate+ADP+phosphate
Inputs: an N10-formyl-tetrahydrofolate + L-Glu + ATP
Outputs: an N10-formyl-tetrahydrofolate + ADP + Pi
Location: cytosol
Enzyme or catalyst: tetrahydrofolate synthase, tetrahydrofolylpolyglutamate synthase activity (EC 6.3.2.17)
Where:
  L-Glu = L-glutamate(1-)
  tetrahydrofolate synthase = any of Homologues of folylpolyglutamate synthetase (LOC_OS10G35940.1), LOC110864406
  Homologues of folylpolyglutamate synthetase (LOC_OS10G35940.1) = any of HanXRQr2_Chr08g0333571, HanXRQr2_Chr09g0381751, LOC118491649

Step 4. folylpolyglutamate synthetase
Inputs: ATP + a tetrahydrofolate polyglutamate + L-Glu
Outputs: ADP + Pi + a tetrahydrofolate polyglutamate
Location: cytosol
Enzyme or catalyst: tetrahydrofolate synthase, tetrahydrofolylpolyglutamate synthase activity (EC 6.3.2.17)
Follows, from another pathway: Glycine hydroxymethyltransferase (in Glycine biosynthesis I); dihydrofolate reductase (in Tetrahydrofolate biosynthesis I)

Step 5. a 5,10-methylene-tetrahydrofolate+L-glutamate+ATP->a 5,10-methylene-tetrahydrofolate+phosphate+ADP
Inputs: 5,10-methylenetetrahydrofolate(2-) + L-Glu + ATP
Outputs: 5,10-methylenetetrahydrofolate(2-) + Pi + ADP
Location: cytosol
Enzyme or catalyst: tetrahydrofolate synthase, tetrahydrofolylpolyglutamate synthase activity (EC 6.3.2.17)
Where:
  5,10-methylenetetrahydrofolate(2-) = (6R)-5,10-methylenetetrahydrofolate(2-)
Follows, from another pathway: Glycine hydroxymethyltransferase (in Glycine biosynthesis I)

Members (6): HanXRQr2_Chr08g0333571, HanXRQr2_Chr09g0381751, LOC110864406, LOC110868471, LOC110890891, LOC118491649